Arginine and proline metabolism in Ferrimonas balearica DSM 9799
Subsystem of EMBL GEMs Ferrimonas balearica DSM 9799, a genome-scale metabolic model of Ferrimonas balearica DSM 9799. It holds 34 reactions and 29 genes.
The model file names no subsystems; reactions are grouped by the subsystem or pathway that their identifiers have in BiGG, VMH, KEGG or MetaCyc, so a group may be only a fragment of its pathway.

1. Acetylglutamate kinase, EC 2.7.2.8
   N-Acetyl-L-glutamate + ATP => N-Acetyl-L-glutamyl 5-phosphate + ADP  (cytosol)
   Genes: argB [WP_013343831_1]

2. N-acetyl-g-glutamyl-phosphate reductase, EC 1.2.1.38
   N-Acetyl-L-glutamate 5-semialdehyde + NADP+ + Phosphate <=> N-Acetyl-L-glutamyl 5-phosphate + H+ + NADPH  (cytosol)
   Genes: argC [WP_013343830_1]

3. Acetylornithine transaminase, EC 2.6.1.11
   N2-Acetyl-L-ornithine + 2-Oxoglutarate <=> N-Acetyl-L-glutamate 5-semialdehyde + L-Glutamate  (cytosol)
   Genes: FBAL_RS17425 [WP_013346909_1]

4. Glutamate 5-kinase, EC 2.7.2.11
   ATP + L-Glutamate => ADP + L-Glutamate 5-phosphate  (cytosol)
   Genes: proB [WP_013344425_1]

5. Glutamate-5-semialdehyde dehydrogenase, EC 1.2.1.41
   L-Glutamate 5-phosphate + H+ + NADPH => L-Glutamate 5-semialdehyde + NADP+ + Phosphate  (cytosol)
   Genes: FBAL_RS04730 [WP_013344426_1]

6. L-glutamate 5-semialdehyde dehydratase (spontaneous)
   L-Glutamate 5-semialdehyde => 1-Pyrroline-5-carboxylate + H+ + H2O  (cytosol)
   Genes: none (spontaneous)

7. 1-pyrroline-5-carboxylate dehydrogenase, EC 1.5.1.12
   1-Pyrroline-5-carboxylate + 2 H2O + NAD+ => L-Glutamate + H+ + NADH  (cytosol)
   Genes: putA [WP_013344070_1]

8. Pyrroline-5-carboxylate reductase, EC 1.5.1.2
   1-Pyrroline-5-carboxylate + 2 H+ + NADPH => NADP+ + L-Proline  (cytosol)
   Genes: proC [WP_013346452_1]

9. Proline dehydrogenase, EC 1.5.99.8
   FAD + L-Proline => 1-Pyrroline-5-carboxylate + FADH2 + H+  (cytosol)
   Genes: putA [WP_013344070_1]

10. Adenosylmethionine decarboxylase, EC 4.1.1.50
   S-Adenosyl-L-methionine + H+ => S-Adenosylmethioninamine + CO2  (cytosol)
   Genes: WP_013346508.1

11. Spermidine synthase, EC 2.5.1.16
   S-Adenosylmethioninamine + Putrescine => 5-Methylthioadenosine + H+ + Spermidine  (cytosol)
   Genes: speE [WP_013344125_1]

12. Methylthioadenosine nucleosidase, EC 3.2.2.9
   5-Methylthioadenosine + H2O => 5-Methylthio-D-ribose + Adenine  (cytosol)
   Genes: mtnN [WP_013344168_1]

13. 5-methylthioribose kinase, EC 2.7.1.100
   5-Methylthio-D-ribose + ATP => ADP + H+ + 5-Methylthio-5-deoxy-D-ribose 1-phosphate  (cytosol)
   Genes: FBAL_RS17190 [WP_013346862_1]

14. 5-methylthioribose-1-phosphate isomerase, EC 5.3.1.23
   5-Methylthio-5-deoxy-D-ribose 1-phosphate <=> 5-Methylthio-5-deoxy-D-ribulose 1-phosphate  (cytosol)
   Genes: FBAL_RS17190 [WP_013346862_1]

15. 5-Methylthio-5-deoxy-D-ribulose 1-phosphate dehydratase, EC 4.2.1.109
   5-Methylthio-5-deoxy-D-ribulose 1-phosphate => H2O + 2,3-diketo-5-methylthio-1-phosphopentane  (cytosol)

16. 2,3-diketo-5-methylthio-1-phosphopentane degradation reaction
   H2O + O2 + 2,3-diketo-5-methylthio-1-phosphopentane => Formate + 2 H+ + Phosphate + 2-keto-4-methylthiobutyrate  (cytosol)

17. Glutathionylspermidine synthetase, EC 6.3.1.8, 6.3.1.9
   ATP + Reduced glutathione + Spermidine => ADP + Glutathionylspermidine + H+ + Phosphate  (cytosol)
   Genes: FBAL_RS11465 [WP_013345762_1]

18. Glutathionylspermidine amidase, EC 3.5.1.-, 3.5.1.78
   Glutathionylspermidine + H2O => Reduced glutathione + Spermidine  (cytosol)
   Genes: FBAL_RS11465 [WP_013345762_1]

19. Aminopeptidase (pro-gly)
   H2O + L-Prolinylglycine => Glycine + L-Proline  (cytosol)
   Genes: FBAL_RS04710 [WP_013344422_1] or pepN [WP_013345386_1] or pepB [WP_013346714_1] or pepA [WP_013346763_1]

20. Arginine decarboxylase, EC 4.1.1.19
   L-Arginine + H+ => Agmatine + CO2  (periplasm)
   Genes: WP_013344126.1

21. Carbamoyl-phosphate synthase (glutamine-hydrolysing), EC 6.3.5.5
   2 ATP + L-Glutamine + H2O + Bicarbonate => 2 ADP + Carbamoyl phosphate + L-Glutamate + 2 H+ + Phosphate  (cytosol)
   Genes: carB [WP_013346392_1] or carA [WP_013346393_1] or (carB [WP_013346392_1] and carA [WP_013346393_1])

22. Ornithine carbamoyltransferase, EC 2.1.3.3
   Carbamoyl phosphate + Ornithine <=> L-Citrulline + H+ + Phosphate  (cytosol)
   Genes: FBAL_RS01660 [WP_013343832_1]

23. Argininosuccinate synthase, EC 6.3.4.5
   L-Aspartate + ATP + L-Citrulline => AMP + N(omega)-(L-Arginino)succinate + H+ + Diphosphate  (cytosol)
   Genes: FBAL_RS01665 [WP_013343833_1] or argH [WP_013343834_1]

24. Argininosuccinate lyase, EC 4.3.2.1
   N(omega)-(L-Arginino)succinate <=> L-Arginine + Fumarate  (cytosol)
   Genes: argH [WP_013343834_1]

25. Arginine decarboxylase, EC 4.1.1.19
   L-Arginine + H+ => Agmatine + CO2  (cytosol)
   Genes: WP_013344126.1

26. Agmatinase, EC 3.5.3.11
   Agmatine + H2O => Putrescine + Urea  (cytosol)
   Genes: speB [WP_013345249_1]

27. Arginine succinyltransferase, EC 2.3.1.109
   L-Arginine + Succinyl-CoA => CoA + H+ + N2-Succinyl-L-arginine  (cytosol)
   Genes: astA [WP_013346908_1]

28. Succinylarginine dihydrolase, EC 3.5.3.23
   2 H+ + 2 H2O + N2-Succinyl-L-arginine => CO2 + 2 Ammonium + N2-Succinyl-L-ornithine  (cytosol)
   Genes: astB [WP_013346030_1]

29. Succinylornithine transaminase, EC 2.6.1.81
   2-Oxoglutarate + N2-Succinyl-L-ornithine => L-Glutamate + N2-Succinyl-L-glutamate 5-semialdehyde  (cytosol)
   Genes: FBAL_RS17425 [WP_013346909_1]

30. Succinylglutamic semialdehyde dehydrogenase, EC 1.2.1.71
   H2O + NAD+ + N2-Succinyl-L-glutamate 5-semialdehyde => 2 H+ + NADH + N2-Succinyl-L-glutamate  (cytosol)
   Genes: astD [WP_013346907_1]

31. Succinylglutamate desuccinylase, EC 3.5.1.96
   H2O + N2-Succinyl-L-glutamate => L-Glutamate + Succinate  (cytosol)
   Genes: astE [WP_013345867_1]

32. Ornithine cyclodeaminase, EC 4.3.1.12
   Ornithine => Ammonium + L-Proline  (cytosol)
   Genes: lhpI [WP_013345903_1]

33. Succinate-semialdehyde dehydrogenase (NAD), EC 1.2.1.24
   H2O + NAD+ + Succinic semialdehyde => 2 H+ + NADH + Succinate  (cytosol)
   Genes: FBAL_RS02250 [WP_013343951_1]

34. Succinate-semialdehyde dehydrogenase (NADP), EC 1.2.1.79
   H2O + NADP+ + Succinic semialdehyde => 2 H+ + NADPH + Succinate  (cytosol)
   Genes: FBAL_RS02250 [WP_013343951_1]

Genes: argB, FBAL_RS17425, WP_013346508.1, speB, argC, FBAL_RS04710, pepN, pepB, pepA, WP_013344126.1, argH, FBAL_RS01665, astA, carB, carA, FBAL_RS04730, proB, FBAL_RS11465, mtnN, FBAL_RS17190, FBAL_RS01660, lhpI, putA, proC, astB, astE, astD, speE, FBAL_RS02250